Glycerophospholipid metabolism - Metabacillus sp. B2-18
KEGG pathway mebz00564
Organism: Metabacillus sp. B2-18 (Prokaryotes > Bacteria > Bacilli > Metabacillus)
Genes are placed on KEGG's reference pathway by orthology. The organism may not use every step.
Class: Metabolism > Lipid metabolism

Reactions
Phosphatidate => CDP-diacylglycerol. CTP + Phosphatidate <=> Diphosphate + CDP-diacylglycerol (R01799, EC 2.7.7.41). Catalysed by phosphatidate cytidylyltransferase: LPC09_03750, LPC09_09855.
1,2-Diacyl-sn-glycerol => Phosphatidate. ATP + 1,2-Diacyl-sn-glycerol <=> ADP + Phosphatidate (R02240, EC 2.7.1.107). Catalysed by diacylglycerol kinase (ATP): LPC09_01790.
sn-Glycero-3-phosphocholine => sn-Glycerol 3-phosphate + Choline. sn-Glycero-3-phosphocholine + H2O <=> Choline + sn-Glycerol 3-phosphate (R01030, EC 3.1.4.46). Catalysed by glycerophosphoryl diester phosphodiesterase: LPC09_02430, LPC09_14195, LPC09_14970, LPC09_16885.
sn-Glycerol 3-phosphate <=> Glycerone phosphate. sn-Glycerol 3-phosphate + NAD+ <=> Glycerone phosphate + NADH + H+ (R00842, EC 1.1.1.94). Catalysed by glycerol-3-phosphate dehydrogenase (NAD(P)+): LPC09_16135.
1-Acyl-sn-glycerol 3-phosphate => Phosphatidate. Phosphatidate + CoA <=> 1-Acyl-sn-glycerol 3-phosphate + Acyl-CoA (R02241, EC 2.3.1.51). Catalysed by 1-acyl-sn-glycerol-3-phosphate acyltransferase: LPC09_16180.
Glycerone phosphate => sn-Glycerol 1-phosphate. sn-Glycerol 1-phosphate + NAD+ <=> Glycerone phosphate + NADH + H+ (R05679, EC 1.1.1.261). Catalysed by glycerol-1-phosphate dehydrogenase [NAD(P)+]: LPC09_06205.
sn-Glycerol 1-phosphate => Heptaprenylglyceryl phosphate. sn-Glycerol 1-phosphate + all-trans-Heptaprenyl diphosphate <=> Heptaprenylglyceryl phosphate + Diphosphate (R12699, EC 2.5.1.-). Catalysed by heptaprenylglyceryl phosphate synthase: LPC09_01730.
Heptaprenylglycerol => Diacetylheptaprenylglycerol. Heptaprenylglycerol + 2 Acetyl-CoA <=> Diacetylheptaprenylglycerol + 2 CoA (R12701, EC 2.3.1.-). Catalysed by heptaprenylglycerol acetyltransferase: LPC09_21855.
Glycerone phosphate => sn-Glycerol 1-phosphate. sn-Glycerol 1-phosphate + NADP+ <=> Glycerone phosphate + NADPH + H+ (R05680, EC 1.1.1.261). Catalysed by glycerol-1-phosphate dehydrogenase [NAD(P)+]: LPC09_06205.
sn-Glycerol 3-phosphate <=> Glycerone phosphate. sn-Glycerol 3-phosphate + NADP+ <=> Glycerone phosphate + NADPH + H+ (R00844, EC 1.1.1.94). Catalysed by glycerol-3-phosphate dehydrogenase (NAD(P)+): LPC09_16135.
sn-Glycerol 3-phosphate <=> Glycerone phosphate. sn-Glycerol 3-phosphate + FAD <=> Glycerone phosphate + FADH2 (R00848, EC 1.1.5.3). Catalysed by glycerol-3-phosphate dehydrogenase: LPC09_01050, LPC09_21390, LPC09_23070.
sn-Glycerol 3-phosphate => 1-Acyl-sn-glycerol 3-phosphate. Acyl phosphate + sn-Glycerol 3-phosphate <=> 1-Acyl-sn-glycerol 3-phosphate + Orthophosphate (R12241, EC 2.3.1.275). Catalysed by acyl phosphate:glycerol-3-phosphate acyltransferase: plsY (LPC09_10725).
sn-Glycero-3-phosphoethanolamine => Ethanolamine + sn-Glycerol 3-phosphate. sn-Glycero-3-phosphoethanolamine + H2O <=> Ethanolamine + sn-Glycerol 3-phosphate (R01470, EC 3.1.4.46). Catalysed by glycerophosphoryl diester phosphodiesterase: LPC09_02430, LPC09_14195, LPC09_14970, LPC09_16885.
CDP-diacylglycerol => Phosphatidylglycerophosphate. CDP-diacylglycerol + sn-Glycerol 3-phosphate <=> CMP + Phosphatidylglycerophosphate (R01801, EC 2.7.8.5). Catalysed by CDP-diacylglycerol---glycerol-3-phosphate 3-phosphatidyltransferase: pgsA (LPC09_10055).
Phosphatidylglycerophosphate => Phosphatidylglycerol. Phosphatidylglycerophosphate + H2O <=> Phosphatidylglycerol + Orthophosphate (R02029, EC 3.1.3.27). Catalysed by phosphatidylglycerophosphatase: LPC09_17880.
Phosphatidylglycerol => Cardiolipin. 2 Phosphatidylglycerol <=> Cardiolipin + Glycerol (R07390, EC 2.7.8.-). Catalysed by cardiolipin synthase A/B: cls (LPC09_04835), LPC09_10220, cls (LPC09_21980), cls (LPC09_24535), LPC09_26910.

Other genes on the map
LPC09_19390: alpha/beta hydrolase [K01048; EC 3.1.1.5]
